Organism: Sequoiadendron giganteum
Source: MapMan bin assignment (PLAZA 5.0)

Kleisin-like bridging component (3):
SEGI_07103, SEGI_23749, SEGI_40224

Ubiquitin ligase component (1):
SEGI_19301

MapMan bin: DNA damage response > homologous recombination repair (HR) > Smc5-Smc6 complex > NSE1-NSE3-NSE4 subcomplex
Identifier: 14.3.6.2
Parent bin: DNA damage response > homologous recombination repair (HR) > Smc5-Smc6 complex
Child terms with annotated genes: DNA damage response > homologous recombination repair (HR) > Smc5-Smc6 complex > NSE1-NSE3-NSE4 subcomplex > Kleisin-like bridging component NSE4 (3); DNA damage response > homologous recombination repair (HR) > Smc5-Smc6 complex > NSE1-NSE3-NSE4 subcomplex > ubiquitin ligase component NSE1 (1)
